GRMZM2G057386 targets (part 1 of 2)
Zea mays, PlantRegMap

Family: ERF
Method: promoter motif matches that lie in conserved elements or pass the FunTFBS conservation filter

Targets with a functional binding site (FunTFBS) (629):
AC149475.2_FG005, AC182617.3_FG001, AC183514.3_FG006, AC185628.3_FG010, AC187142.3_FG007, AC187209.5_FG003, AC187843.3_FG006, AC188838.3_FG005, AC189879.3_FG003, AC190652.3_FG001, AC191676.3_FG011, AC193630.3_FG004, AC194214.3_FG002, AC195331.3_FG008, AC195347.4_FG004, AC195946.3_FG003, AC197340.3_FG004, AC197705.4_FG007, AC198518.3_FG002, AC203972.3_FG003, AC204060.3_FG010, AC204359.3_FG005, AC205173.3_FG001, AC205703.4_FG001, AC206319.2_FG004,
AC206764.4_FG001, AC206768.3_FG005, AC207342.3_FG007, AC207740.3_FG005, AC208201.3_FG003, AC208348.3_FG012, AC208539.3_FG003, AC209768.3_FG005, AC210834.4_FG011, AC211756.4_FG001, AC212156.4_FG008, AC212565.3_FG002, AC212570.3_FG006, AC214503.3_FG008, AC214640.3_FG003, AC216247.3_FG001, AC216815.3_FG004, AC217978.3_FG001, AC218035.3_FG004, AC220972.3_FG001, AC225790.2_FG003, AC226368.2_FG006, AC231180.2_FG006, AC231745.1_FG004, AC233895.1_FG001,
AC233922.1_FG005, AC234149.1_FG002, AC234164.1_FG004, AC234175.1_FG010, AC234520.1_FG005, AC234526.1_FG005, GRMZM2G002276, GRMZM2G004119, GRMZM2G004593, GRMZM2G004741, GRMZM2G005205, GRMZM2G005374, GRMZM2G005788, GRMZM2G006178, GRMZM2G006507, GRMZM2G008064, GRMZM2G008464, GRMZM2G008765, GRMZM2G009412, GRMZM2G009936, GRMZM2G010328, GRMZM2G011731, GRMZM2G013457, GRMZM2G013652, GRMZM2G014612,
GRMZM2G015073, GRMZM2G015190, GRMZM2G015648, GRMZM2G015784, GRMZM2G016393, GRMZM2G016819, GRMZM2G017634, GRMZM2G017671, GRMZM2G017805, GRMZM2G018022, GRMZM2G019863, GRMZM2G020574, GRMZM2G020840, GRMZM2G021834, GRMZM2G021896, GRMZM2G022107, GRMZM2G022611, GRMZM2G022634, GRMZM2G023242, GRMZM2G024145, GRMZM2G024571, GRMZM2G024811, GRMZM2G027007, GRMZM2G027070, GRMZM2G027451,
GRMZM2G028004, GRMZM2G028622, GRMZM2G029307, GRMZM2G030341, GRMZM2G031298, GRMZM2G033388, GRMZM2G033626, GRMZM2G033931, GRMZM2G035445, GRMZM2G035701, GRMZM2G035820, GRMZM2G036099, GRMZM2G036134, GRMZM2G036455, GRMZM2G036720, GRMZM2G037493, GRMZM2G037624, GRMZM2G037923, GRMZM2G038401, GRMZM2G038882, GRMZM2G038964, GRMZM2G039826, GRMZM2G039934, GRMZM2G040078, GRMZM2G040207,
GRMZM2G040477, GRMZM2G041317, GRMZM2G043338, GRMZM2G043464, GRMZM2G043470, GRMZM2G043569, GRMZM2G043854, GRMZM2G044237, GRMZM2G044550, GRMZM2G044552, GRMZM2G044773, GRMZM2G045314, GRMZM2G045331, GRMZM2G045854, GRMZM2G045981, GRMZM2G046076, GRMZM2G046088, GRMZM2G046480, GRMZM2G047018, GRMZM2G047167, GRMZM2G047316, GRMZM2G048243, GRMZM2G048375, GRMZM2G048482, GRMZM2G048697,
GRMZM2G049013, GRMZM2G049390, GRMZM2G049921, GRMZM2G051197, GRMZM2G051912, GRMZM2G052067, GRMZM2G052821, GRMZM2G053231, GRMZM2G054136, GRMZM2G054250, GRMZM2G054350, GRMZM2G054537, GRMZM2G055467, GRMZM2G056645, GRMZM2G056842, GRMZM2G057173, GRMZM2G058336, GRMZM2G059039, GRMZM2G059445, GRMZM2G060253, GRMZM2G060344, GRMZM2G060373, GRMZM2G060630, GRMZM2G061202, GRMZM2G061890,
GRMZM2G062199, GRMZM2G062848, GRMZM2G063025, GRMZM2G063723, GRMZM2G064753, GRMZM2G064852, GRMZM2G065669, GRMZM2G066101, GRMZM2G066400, GRMZM2G066650, GRMZM2G067299, GRMZM2G068091, GRMZM2G068323, GRMZM2G068336, GRMZM2G068471, GRMZM2G068952, GRMZM2G068973, GRMZM2G069008, GRMZM2G069215, GRMZM2G069865, GRMZM2G070520, GRMZM2G071645, GRMZM2G072048, GRMZM2G072315, GRMZM2G072669,
GRMZM2G072973, GRMZM2G073026, GRMZM2G073054, GRMZM2G073150, GRMZM2G073495, GRMZM2G073982, GRMZM2G074122, GRMZM2G075039, GRMZM2G075092, GRMZM2G075132, GRMZM2G075628, GRMZM2G077150, GRMZM2G077621, GRMZM2G077769, GRMZM2G077828, GRMZM2G077964, GRMZM2G078412, GRMZM2G079832, GRMZM2G080898, GRMZM2G081912, GRMZM2G082097, GRMZM2G083309, GRMZM2G083580, GRMZM2G083642, GRMZM2G083850,
GRMZM2G086604, GRMZM2G087753, GRMZM2G088060, GRMZM2G089136, GRMZM2G089406, GRMZM2G090719, GRMZM2G092165, GRMZM2G092743, GRMZM2G093217, GRMZM2G093372, GRMZM2G093643, GRMZM2G094602, GRMZM2G095043, GRMZM2G095397, GRMZM2G096211, GRMZM2G096690, GRMZM2G096814, GRMZM2G097249, GRMZM2G098674, GRMZM2G098900, GRMZM2G099745, GRMZM2G100118, GRMZM2G100403, GRMZM2G100946, GRMZM2G101438,
GRMZM2G101463, GRMZM2G102075, GRMZM2G102815, GRMZM2G103227, GRMZM2G103579, GRMZM2G104047, GRMZM2G104307, GRMZM2G104925, GRMZM2G105935, GRMZM2G106216, GRMZM2G106222, GRMZM2G106376, GRMZM2G106945, GRMZM2G106960, GRMZM2G107406, GRMZM2G107798, GRMZM2G107984, GRMZM2G108348, GRMZM2G109121, GRMZM2G109201, GRMZM2G109561, GRMZM2G110328, GRMZM2G111082, GRMZM2G111491, GRMZM2G112003,
GRMZM2G112050, GRMZM2G112079, GRMZM2G113052, GRMZM2G113232, GRMZM2G114098, GRMZM2G114380, GRMZM2G115047, GRMZM2G115162, GRMZM2G116292, GRMZM2G117060, GRMZM2G117228, GRMZM2G117346, GRMZM2G117441, GRMZM2G117564, GRMZM2G117786, GRMZM2G118062, GRMZM2G118714, GRMZM2G119116, GRMZM2G120575, GRMZM2G120839, GRMZM2G121143, GRMZM2G122185, GRMZM2G122848, GRMZM2G123063, GRMZM2G123459,
GRMZM2G123461, GRMZM2G123519, GRMZM2G124143, GRMZM2G125271, GRMZM2G125345, GRMZM2G125527, GRMZM2G125635, GRMZM2G127490, GRMZM2G128358, GRMZM2G128477, GRMZM2G129006, GRMZM2G131080, GRMZM2G131618, GRMZM2G132101, GRMZM2G132644, GRMZM2G132653, GRMZM2G133077, GRMZM2G133129, GRMZM2G133919, GRMZM2G134325, GRMZM2G134396, GRMZM2G134497, GRMZM2G135763, GRMZM2G135849, GRMZM2G136219,
GRMZM2G137375, GRMZM2G137596, GRMZM2G137961, GRMZM2G138012, GRMZM2G138419, GRMZM2G138475, GRMZM2G138774, GRMZM2G139797, GRMZM2G140500, GRMZM2G140809, GRMZM2G140893, GRMZM2G141999, GRMZM2G142640, GRMZM2G143025, GRMZM2G143210, GRMZM2G143450, GRMZM2G143699, GRMZM2G143854, GRMZM2G143878, GRMZM2G144146, GRMZM2G144476, GRMZM2G145935, GRMZM2G147596, GRMZM2G147623, GRMZM2G149383,
GRMZM2G149609, GRMZM2G149649, GRMZM2G150266, GRMZM2G150521, GRMZM2G151200, GRMZM2G151975, GRMZM2G152815, GRMZM2G154721, GRMZM2G155626, GRMZM2G156255, GRMZM2G156692, GRMZM2G157605, GRMZM2G157621, GRMZM2G158204, GRMZM2G158237, GRMZM2G158918, GRMZM2G158976, GRMZM2G159641, GRMZM2G159975, GRMZM2G160041, GRMZM2G160417, GRMZM2G160454, GRMZM2G160842, GRMZM2G161566, GRMZM2G162154,
GRMZM2G162544, GRMZM2G162758, GRMZM2G162992, GRMZM2G163043, GRMZM2G163059, GRMZM2G163247, GRMZM2G163843, GRMZM2G164165, GRMZM2G164202, GRMZM2G164318, GRMZM2G164963, GRMZM2G165011, GRMZM2G165828, GRMZM2G166330, GRMZM2G167356, GRMZM2G168987, GRMZM2G169535, GRMZM2G169548, GRMZM2G169562, GRMZM2G170035, GRMZM2G170079, GRMZM2G170397, GRMZM2G170420, GRMZM2G171324, GRMZM2G172523,
GRMZM2G173358, GRMZM2G173770, GRMZM2G174716, GRMZM2G174741, GRMZM2G174757, GRMZM2G175856, GRMZM2G176375, GRMZM2G176840, GRMZM2G177284, GRMZM2G178663, GRMZM2G179432, GRMZM2G180011, GRMZM2G180435, GRMZM2G181194, GRMZM2G181362, GRMZM2G301172, GRMZM2G302002, GRMZM2G302323, GRMZM2G303244, GRMZM2G304818, GRMZM2G307756, GRMZM2G308034, GRMZM2G310368, GRMZM2G312026, GRMZM2G312602,
GRMZM2G312871, GRMZM2G313327, GRMZM2G313536, GRMZM2G316635, GRMZM2G317382, GRMZM2G317770, GRMZM2G317823, GRMZM2G317900, GRMZM2G319130, GRMZM2G321747, GRMZM2G322986, GRMZM2G325580, GRMZM2G327032, GRMZM2G327655, GRMZM2G328168, GRMZM2G328213, GRMZM2G328904, GRMZM2G330945, GRMZM2G334680, GRMZM2G336448, GRMZM2G338205, GRMZM2G340353, GRMZM2G340756, GRMZM2G343426, GRMZM2G344924,
GRMZM2G346466, GRMZM2G347047, GRMZM2G348666, GRMZM2G348697, GRMZM2G348909, GRMZM2G351023, GRMZM2G351382, GRMZM2G354460, GRMZM2G354867, GRMZM2G355450, GRMZM2G356452, GRMZM2G356618, GRMZM2G358238, GRMZM2G359599, GRMZM2G360589, GRMZM2G360698, GRMZM2G360907, GRMZM2G362631, GRMZM2G363038, GRMZM2G366802, GRMZM2G367001, GRMZM2G368486, GRMZM2G368491, GRMZM2G369394, GRMZM2G372200,
GRMZM2G372877, GRMZM2G373447, GRMZM2G374385, GRMZM2G375448, GRMZM2G376668, GRMZM2G376957, GRMZM2G377194, GRMZM2G377589, GRMZM2G379913, GRMZM2G380377, GRMZM2G380518, GRMZM2G385605, GRMZM2G386088, GRMZM2G388778, GRMZM2G390773, GRMZM2G391746, GRMZM2G392932, GRMZM2G394261, GRMZM2G395728, GRMZM2G396927, GRMZM2G398736, GRMZM2G399362, GRMZM2G399604, GRMZM2G400197, GRMZM2G400821,
GRMZM2G401339, GRMZM2G402242, GRMZM2G402779, GRMZM2G403562, GRMZM2G406165, GRMZM2G406413, GRMZM2G408598, GRMZM2G410479, GRMZM2G412296, GRMZM2G412848, GRMZM2G413006, GRMZM2G414569, GRMZM2G414848, GRMZM2G414866, GRMZM2G417070, GRMZM2G417496, GRMZM2G420181, GRMZM2G423472, GRMZM2G424348, GRMZM2G425230, GRMZM2G426613, GRMZM2G427713, GRMZM2G431412, GRMZM2G431821, GRMZM2G435338,
GRMZM2G435497, GRMZM2G436319, GRMZM2G436986, GRMZM2G439668, GRMZM2G439814, GRMZM2G439884, GRMZM2G440208, GRMZM2G445491, GRMZM2G446052, GRMZM2G448458, GRMZM2G453078, GRMZM2G453494, GRMZM2G455664, GRMZM2G456452, GRMZM2G457624, GRMZM2G460860, GRMZM2G462140, GRMZM2G463525, GRMZM2G465333, GRMZM2G465444, GRMZM2G465953, GRMZM2G469969, GRMZM2G470608, GRMZM2G474973, GRMZM2G475380,
GRMZM2G477688, GRMZM2G477872, GRMZM2G479018, GRMZM2G479610, GRMZM2G480002, GRMZM2G480687, GRMZM2G481201, GRMZM2G486024, GRMZM2G503156, GRMZM2G522737, GRMZM2G540732, GRMZM2G544990, GRMZM2G552322, GRMZM2G573867, GRMZM2G589470, GRMZM2G700665, GRMZM2G701058, GRMZM2G701082, GRMZM2G701867, GRMZM2G704320, GRMZM2G704335, GRMZM5G800598, GRMZM5G800915, GRMZM5G802115, GRMZM5G803275,
GRMZM5G805627, GRMZM5G806622, GRMZM5G808836, GRMZM5G809156, GRMZM5G810275, GRMZM5G813474, GRMZM5G815154, GRMZM5G815358, GRMZM5G815477, GRMZM5G818655, GRMZM5G818925, GRMZM5G824405, GRMZM5G827485, GRMZM5G829738, GRMZM5G831993, GRMZM5G832281, GRMZM5G836729, GRMZM5G839757, GRMZM5G840013, GRMZM5G840852, GRMZM5G841900, GRMZM5G842058, GRMZM5G843474, GRMZM5G848542, GRMZM5G849284,
GRMZM5G849499, GRMZM5G851655, GRMZM5G856966, GRMZM5G862663, GRMZM5G870753, GRMZM5G871846, GRMZM5G871861, GRMZM5G872217, GRMZM5G873780, GRMZM5G878365, GRMZM5G878615, GRMZM5G879583, GRMZM5G882758, GRMZM5G884972, GRMZM5G887054, GRMZM5G890043, GRMZM5G890843, GRMZM5G892991, GRMZM5G896756, GRMZM5G897976, GRMZM5G899149, GRMZM6G772588, GRMZM6G820695, GRMZM6G829919, GRMZM6G870163,
IPT4, MIR156i, MIR156j, MIR156l

Targets with a motif in a conserved element (1469):
AC148152.3_FG008, AC149475.2_FG002, AC149475.2_FG007, AC149818.2_FG008, AC149828.2_FG002, AC155352.2_FG001, AC155376.2_FG004, AC155610.2_FG009, AC155624.2_FG011, AC177899.2_FG009, AC177946.2_FG004, AC182615.4_FG001, AC185254.4_FG002, AC185475.3_FG001, AC186166.3_FG008, AC186592.3_FG002, AC186656.4_FG004, AC186663.3_FG006, AC186684.4_FG001, AC187157.4_FG002, AC187157.4_FG005, AC187551.3_FG002, AC190507.1_FG007, AC190560.2_FG002, AC190570.3_FG003,
AC190609.3_FG003, AC190609.3_FG005, AC190851.3_FG003, AC193479.2_FG002, AC193786.3_FG005, AC194112.3_FG001, AC194203.3_FG003, AC194298.3_FG005, AC194341.4_FG002, AC194341.4_FG003, AC194452.3_FG001, AC194734.3_FG004, AC194914.3_FG002, AC194970.5_FG002, AC194970.5_FG004, AC194970.5_FG005, AC195235.3_FG003, AC195340.3_FG004, AC195860.3_FG006, AC196059.3_FG003, AC196156.3_FG003, AC196259.2_FG010, AC196502.3_FG003, AC197118.3_FG005, AC197140.2_FG001,
AC197355.3_FG001, AC197705.4_FG003, AC198179.4_FG001, AC198361.3_FG004, AC199315.4_FG002, AC199492.3_FG001, AC199526.5_FG003, AC200753.3_FG003, AC202107.3_FG001, AC202855.3_FG004, AC202921.3_FG004, AC202950.3_FG008, AC203031.3_FG002, AC203227.3_FG001, AC203535.4_FG006, AC203535.4_FG007, AC203753.4_FG007, AC203761.3_FG002, AC203777.3_FG001, AC203862.4_FG002, AC203944.4_FG002, AC204292.4_FG005, AC204387.3_FG002, AC204530.4_FG003, AC204897.3_FG007,
AC205362.4_FG002, AC205425.3_FG006, AC205471.4_FG003, AC206223.3_FG006, AC206634.3_FG004, AC207024.3_FG002, AC207205.3_FG004, AC207619.3_FG001, AC207656.3_FG002, AC207755.3_FG005, AC208217.3_FG001, AC208341.4_FG005, AC208341.4_FG008, AC208346.3_FG004, AC208418.3_FG009, AC208436.3_FG007, AC209050.3_FG001, AC209206.3_FG004, AC209208.3_FG002, AC209257.4_FG008, AC209705.3_FG004, AC209784.3_FG011, AC209810.3_FG002, AC209858.4_FG004, AC209884.3_FG007,
AC210013.4_FG019, AC210598.3_FG003, AC210816.3_FG006, AC210961.3_FG002, AC211166.5_FG009, AC211494.4_FG003, AC211737.3_FG012, AC212219.3_FG005, AC212394.4_FG006, AC213050.3_FG002, AC213463.3_FG009, AC213654.3_FG003, AC213654.3_FG006, AC213670.4_FG004, AC214350.3_FG007, AC214448.3_FG007, AC215201.3_FG003, AC215201.3_FG005, AC216067.3_FG002, AC217050.4_FG004, AC217264.3_FG002, AC217358.3_FG005, AC217370.3_FG003, AC217376.3_FG001, AC217499.3_FG001,
AC217887.3_FG004, AC217975.3_FG001, AC218973.3_FG003, AC218988.3_FG003, AC219020.4_FG002, AC220927.3_FG001, AC225193.3_FG003, AC226221.2_FG011, AC229873.1_FG003, AC231411.1_FG011, AC231745.1_FG003, AC231747.1_FG001, AC232393.1_FG009, AC233851.1_FG014, AC233865.1_FG001, AC233871.1_FG003, AC233871.1_FG008, AC233938.1_FG003, AC233943.1_FG002, AC233952.1_FG006, AC233959.1_FG003, AC233960.1_FG003, AC234157.1_FG002, AC234161.1_FG010, AC234203.1_FG010,
AC234522.1_FG005, AC234575.1_FG003, AC235544.1_FG006, AO1, AO2, EF517601.1_FG015, ERA1, GRMZM2G000039, GRMZM2G000339, GRMZM2G000431, GRMZM2G000610, GRMZM2G000640, GRMZM2G000665, GRMZM2G000719, GRMZM2G000737, GRMZM2G000764, GRMZM2G000818, GRMZM2G001195, GRMZM2G001297, GRMZM2G001415, GRMZM2G001772, GRMZM2G002225, GRMZM2G002978, GRMZM2G003157, GRMZM2G003172,
GRMZM2G003488, GRMZM2G004087, GRMZM2G004949, GRMZM2G005016, GRMZM2G005304, GRMZM2G005435, GRMZM2G005641, GRMZM2G005818, GRMZM2G005998, GRMZM2G006080, GRMZM2G006493, GRMZM2G007530, GRMZM2G007922, GRMZM2G008369, GRMZM2G008611, GRMZM2G008834, GRMZM2G009442, GRMZM2G009464, GRMZM2G009703, GRMZM2G009795, GRMZM2G009808, GRMZM2G010333, GRMZM2G010349, GRMZM2G010754, GRMZM2G011015,
GRMZM2G011136, GRMZM2G011169, GRMZM2G011355, GRMZM2G011385, GRMZM2G011800, GRMZM2G011832, GRMZM2G011893, GRMZM2G011947, GRMZM2G012284, GRMZM2G012405, GRMZM2G012601, GRMZM2G013191, GRMZM2G013283, GRMZM2G013519, GRMZM2G013563, GRMZM2G013688, GRMZM2G013695, GRMZM2G013970, GRMZM2G013981, GRMZM2G014560, GRMZM2G014977, GRMZM2G015568, GRMZM2G015603, GRMZM2G016546, GRMZM2G016655,
GRMZM2G016671, GRMZM2G016866, GRMZM2G017087, GRMZM2G017113, GRMZM2G017223, GRMZM2G017409, GRMZM2G017416, GRMZM2G017421, GRMZM2G017761, GRMZM2G018059, GRMZM2G018855, GRMZM2G019325, GRMZM2G019567, GRMZM2G019879, GRMZM2G019993, GRMZM2G020231, GRMZM2G020291, GRMZM2G021243, GRMZM2G021470, GRMZM2G021483, GRMZM2G021710, GRMZM2G021846, GRMZM2G022130, GRMZM2G022563, GRMZM2G022606,
GRMZM2G022797, GRMZM2G022836, GRMZM2G022907, GRMZM2G023399, GRMZM2G023992, GRMZM2G024005, GRMZM2G024151, GRMZM2G024348, GRMZM2G024354, GRMZM2G024440, GRMZM2G024530, GRMZM2G024576, GRMZM2G024592, GRMZM2G024838, GRMZM2G025126, GRMZM2G025340, GRMZM2G025939, GRMZM2G026174, GRMZM2G026746, GRMZM2G026991, GRMZM2G027001, GRMZM2G027068, GRMZM2G027107, GRMZM2G027166, GRMZM2G027392,
GRMZM2G027476, GRMZM2G027495, GRMZM2G027728, GRMZM2G027794, GRMZM2G027835, GRMZM2G028353, GRMZM2G028432, GRMZM2G028501, GRMZM2G028812, GRMZM2G029194, GRMZM2G029258, GRMZM2G029382, GRMZM2G029506, GRMZM2G029552, GRMZM2G029859, GRMZM2G030144, GRMZM2G030148, GRMZM2G030169, GRMZM2G030197, GRMZM2G030594, GRMZM2G030712, GRMZM2G031043, GRMZM2G031609, GRMZM2G031724, GRMZM2G031893,
GRMZM2G032024, GRMZM2G032280, GRMZM2G032384, GRMZM2G032958, GRMZM2G034096, GRMZM2G034383, GRMZM2G034430, GRMZM2G034690, GRMZM2G034794, GRMZM2G034833, GRMZM2G034877, GRMZM2G034929, GRMZM2G035017, GRMZM2G035063, GRMZM2G035103, GRMZM2G035202, GRMZM2G035542, GRMZM2G035839, GRMZM2G037150, GRMZM2G037500, GRMZM2G038536, GRMZM2G038669, GRMZM2G039173, GRMZM2G039477, GRMZM2G039945,
GRMZM2G040039, GRMZM2G040161, GRMZM2G040182, GRMZM2G040720, GRMZM2G041231, GRMZM2G041407, GRMZM2G041765, GRMZM2G041797, GRMZM2G041930, GRMZM2G042074, GRMZM2G042195, GRMZM2G042867, GRMZM2G042992, GRMZM2G043453, GRMZM2G043501, GRMZM2G043530, GRMZM2G043602, GRMZM2G043948, GRMZM2G044023, GRMZM2G044044, GRMZM2G044137, GRMZM2G044337, GRMZM2G044495, GRMZM2G044557, GRMZM2G044591,
GRMZM2G044744, GRMZM2G045239, GRMZM2G045401, GRMZM2G045433, GRMZM2G045970, GRMZM2G045971, GRMZM2G046002, GRMZM2G046468, GRMZM2G046609, GRMZM2G046968, GRMZM2G047128, GRMZM2G047384, GRMZM2G047705, GRMZM2G047791, GRMZM2G048276, GRMZM2G048392, GRMZM2G048470, GRMZM2G048494, GRMZM2G048557, GRMZM2G048819, GRMZM2G048843, GRMZM2G049487, GRMZM2G049681, GRMZM2G049730, GRMZM2G049762,
GRMZM2G049839, GRMZM2G049954, GRMZM2G050003, GRMZM2G050218, GRMZM2G050305, GRMZM2G050501, GRMZM2G050765, GRMZM2G050867, GRMZM2G050939, GRMZM2G051101, GRMZM2G051890, GRMZM2G052328, GRMZM2G052619, GRMZM2G052855, GRMZM2G053434, GRMZM2G053500, GRMZM2G053652, GRMZM2G053711, GRMZM2G054123, GRMZM2G054224, GRMZM2G055155, GRMZM2G055209, GRMZM2G055217, GRMZM2G055917, GRMZM2G056403
